Chloroalkane and chloroalkene degradation - Conexivisphaera calida
KEGG pathway ccai00625
Organism: Conexivisphaera calida (Prokaryotes > Archaea > Nitrososphaerota > Conexivisphaera)
The steps and any description are KEGG's general ones. This genome's genes are matched to them by orthology.
Class: Metabolism > Xenobiotics biodegradation and metabolism

## Reactions
  trans-3-Chloro-2-propene-1-ol => trans-3-Chloroallyl aldehyde. trans-3-Chloro-2-propene-1-ol + NAD+ <=> trans-3-Chloroallyl aldehyde + NADH + H+ (R05233, EC 1.1.1.1). Catalysed by alcohol dehydrogenase, propanol-preferring: NAS2_1253.
  cis-3-Chloro-2-propene-1-ol => cis-3-Chloroallyl aldehyde. cis-3-Chloro-2-propene-1-ol + NAD+ <=> cis-3-Chloroallyl aldehyde + NADH + H+ (R05234, EC 1.1.1.1). Catalysed by alcohol dehydrogenase, propanol-preferring: NAS2_1253.
